FAD biosynthesis in Falsiruegeria mediterranea M17

Class: Cofactor biosynthesis. Proteins placed by automatic annotation (unreviewed entries).

Sub-pathway: FAD from FMN
Step 1 of 1: FAD synthase (EC 2.7.7.2); riboflavin kinase (EC 2.7.1.26). Genes: ribF (TRM7615_01831, A0A2R8C7F4)
  FMN + ATP + H(+) = FAD + diphosphate [RHEA:17237]
  riboflavin + ATP = FMN + ADP + H(+) [RHEA:14357]
